Pathway: Phenylalanine metabolism - Limosilactobacillus vaginalis
KEGG pathway lva00360
Organism: Limosilactobacillus vaginalis (Prokaryotes > Bacteria > Bacilli > Limosilactobacillus)
The steps and any description are KEGG's general ones. This genome's genes are matched to them by orthology.
Class: Metabolism > Amino acid metabolism

Reactions:
  2-Phenylacetamide => Phenylacetic acid. 2-Phenylacetamide + H2O <=> Phenylacetic acid + Ammonia (R02540, EC 3.5.1.4). Catalysed by amidase: LV515_04745.
  Phenylethyl alcohol <=> Phenylacetaldehyde. Phenylethyl alcohol + NAD+ <=> Phenylacetaldehyde + NADH + H+ (R02611, EC 1.1.1.90). Catalysed by aryl-alcohol dehydrogenase: LV515_00080, LV515_04845.
